EMBL GEMs Hellea balneolensis DSM 19091: Fatty acid activation
Organism: Hellea balneolensis DSM 19091
6 reactions and 5 genes.
The model file names no subsystems; reactions are grouped by the subsystem or pathway that their identifiers have in BiGG, VMH, KEGG or MetaCyc, so a group may be only a fragment of its pathway.

- ATP + CoA + Hexadecanoate (n-C16:0) → AMP + Palmitoyl-CoA (n-C16:0CoA) + Diphosphate in the cytosol. Fatty acid  CoA ligase  hexadecanoate (EC 6.2.1.3), encoded by WP_026940761.1 or WP_026941046.1 or WP_026941291.1 or WP_026941722.1 or WP_034388141.1.
- ATP + CoA + Hexadecenoate (n-C16:1) → AMP + Hexadecenoyl-CoA (n-C16:1CoA) + Diphosphate in the cytosol. Fatty acid  CoA ligase  hexadecenoate, encoded by WP_026941046.1 or WP_026941291.1 or WP_026941722.1 or WP_034388141.1.
- ATP + CoA + Octadecanoate (n-C18:0) → AMP + Diphosphate + Stearoyl-CoA (n-C18:0CoA) in the cytosol. Fatty acid  CoA ligase  octadecanoate (EC 6.2.1.3), encoded by WP_034388141.1.
- ATP + CoA + Octadecenoate (n-C18:1) → AMP + Octadecenoyl-CoA (n-C18:1CoA) + Diphosphate in the cytosol. Fatty acid  CoA ligase  octadecenoate, encoded by WP_026941046.1 or WP_026941291.1 or WP_026941722.1 or WP_034388141.1.
- ATP + CoA + Arachidic acid → AMP + Diphosphate + Arachidyl coenzyme A in the cytosol. Fatty-acid--CoA ligase, encoded by WP_034388141.1.
- ATP + CoA + Octanoate (n-C8:0) → AMP + Octanoyl-CoA (n-C8:0CoA) + Diphosphate in the cytosol. Fatty-acid--CoA ligase (octanoate) (EC 6.2.1.3), encoded by WP_034388141.1.

Genes: WP_026940761.1, WP_026941046.1, WP_026941291.1, WP_026941722.1, WP_034388141.1